CTP biosynthesis via salvage pathway in Pseudescherichia vulneris NBRC 102420

Class: Pyrimidine metabolism. Proteins placed by automatic annotation (unreviewed entries).

Sub-pathway: CTP from cytidine
Step 1 of 3: uridine/cytidine kinase (EC 2.7.1.48). Genes: udk (EV102420_07_02890, A0A090V2H7)
  uridine + ATP = UMP + ADP + H(+) [RHEA:16825]
  cytidine + ATP = CMP + ADP + H(+) [RHEA:24674]
